MapMan bin: Coenzyme metabolism > chlorophyll metabolism > chlorophyll biosynthesis > chlorophyllide a oxygenase (CAO)
Species: Quercus lobata
Database: MapMan bin assignment (PLAZA 5.0)
Identifier: 7.13.1.6
Parent bin: Coenzyme metabolism > chlorophyll metabolism > chlorophyll biosynthesis

Genes assigned to this bin (1):
- CH1 (Pheophorbide a oxygenase family protein with Rieske 2Fe-2S domain-containing protein)
